Tetrahydrofolate interconversion in Parascardovia denticolens DSM 10105 = JCM 12538

Class: One-carbon metabolism. Proteins placed by automatic annotation (unreviewed entries).

Member: methenyltetrahydrofolate cyclohydrolase (EC 3.5.4.9); methylenetetrahydrofolate dehydrogenase (NADP(+)) (EC 1.5.1.5). Genes: folD (HMPREF0620_0692, E6K1K6)
  (6R)-5,10-methenyltetrahydrofolate + H2O = (6R)-10-formyltetrahydrofolate + H(+) [RHEA:23700]
  (6R)-5,10-methylene-5,6,7,8-tetrahydrofolate + NADP(+) = (6R)-5,10-methenyltetrahydrofolate + NADPH [RHEA:22812]
Other members. Genes: HMPREF0620_1557 (E6K284)
